One subsystem of EMBL GEMs Chryseobacterium halperniae LMG 24401, a genome-scale metabolic model of Chryseobacterium halperniae LMG 24401: 4 reactions and 2 genes.
The model file names no subsystems; reactions are grouped by the subsystem or pathway that their identifiers have in BiGG, VMH, KEGG or MetaCyc, so a group may be only a fragment of its pathway.

reaction | equation | compartment | EC | gene rule | PMID
3-hydroxyacyl-CoA dehydratase (3-hydroxyisobutyryl-CoA) (mitochondria) | H2O + 2-Methylprop-2-enoyl-CoA => (S)-3-Hydroxyisobutyryl-CoA | cytosol | 4.2.1.17 | - | -
2 Methylprop 2 enoyl CoA  2 Methylbut 2 enoyl CoA | H2O + Trans-2-Methylbut-2-enoyl-CoA <=> (S)-3-Hydroxy-2-methylbutyryl-CoA | cytosol | 4.2.1.17 | - | -
3 hydroxyacyl CoA dehydrogenase  2 Methylacetoacetyl CoA | NAD+ + (S)-3-Hydroxy-2-methylbutyryl-CoA <=> H+ + NADH + 2-Methyl-3-acetoacetyl-CoA | cytosol | 1.1.1.35 | WP_034974681.1 | -
2-Methylacetyl-CoA thiolase | CoA + 2-Methyl-3-acetoacetyl-CoA => Acetyl-CoA + Propanoyl-CoA | cytosol | 2.3.1.9 | WP_034974679.1 | -

Genes: WP_034974681.1, WP_034974679.1

Subsystem: Valine, leucine and isoleucine degradation